Spermidine biosynthesis in Anoxybacteroides tepidamans

Class: Amine and polyamine biosynthesis. Proteins placed by automatic annotation (unreviewed entries).

Sub-pathway: spermidine from putrescine
Step 1 of 1: spermidine synthase (EC 2.5.1.16). Genes: speE (HNQ34_001132, A0A7W8IP16), speE (HNQ34_002979, A0A7W8MWE5)
  S-adenosyl 3-(methylsulfanyl)propylamine + putrescine = S-methyl-5'-thioadenosine + spermidine + H(+) [RHEA:12721]
